FAD biosynthesis in Flavobacterium phragmitis

Class: Cofactor biosynthesis. Proteins placed by automatic annotation (unreviewed entries).

Sub-pathway: FAD from FMN
Step 1 of 1: FAD synthase (EC 2.7.7.2); riboflavin kinase (EC 2.7.1.26). Genes: SAMN05216297_1075 (A0A1I1RIU4)
  FMN + ATP + H(+) = FAD + diphosphate [RHEA:17237]
  riboflavin + ATP = FMN + ADP + H(+) [RHEA:14357]
